Amino acid metabolism > biosynthesis > shikimate family > tryptophan > tryptophan synthase heterodimer > subunit beta
Brachypodium distachyon, MapMan bin assignment (PLAZA 5.0)

Identifier: 4.1.5.3.5.2
Parent bin: Amino acid metabolism > biosynthesis > shikimate family > tryptophan > tryptophan synthase heterodimer

Genes assigned to this bin (1):
- LOC100828003 (tryptophan synthase beta chain 1)
